L-homocysteine biosynthesis in Paxillus rubicundulus Ve08.2h10

Class: Amino-acid biosynthesis. Proteins placed by automatic annotation (unreviewed entries).

Sub-pathway: L-homocysteine from S-adenosyl-L-homocysteine
Step 1 of 1: adenosylhomocysteinase (EC 3.13.2.1). Genes: PAXRUDRAFT_828223 (A0A0D0E7P0)
  S-adenosyl-L-homocysteine + H2O = L-homocysteine + adenosine [RHEA:21708]
